Gut microbiome atlas model msp_0770: D-Glutamine and D-glutamate metabolism
Organism: unclassified Lachnoclostridium (metagenomic species pangenome msp_0770)
3 reactions.
The model file names no subsystems; reactions are grouped by the subsystem or pathway that their identifiers have in BiGG, VMH, KEGG or MetaCyc, so a group may be only a fragment of its pathway.

- L-Glutamate <=> D-Glutamate in the cytosol. L-Glutamate racemase (EC 5.1.1.3), no gene assigned.
- ATP + D-Glutamate + UDP-N-acetylmuramoyl-L-alanine => ADP + Phosphate + H+ + UDP-N-acetylmuramoyl-L-alanyl-D-glutamate in the cytosol. UDP-N-acetylmuramoyl-L-alanine:D-glutamate ligase(ADP-forming) (EC 6.3.2.9), no gene assigned.
- ATP + L-Alanine + UDP-MurNAc => ADP + Phosphate + H+ + UDP-N-acetylmuramoyl-L-alanine in the cytosol. UDP-N-acetylmuramate:L-alanine ligase (ADP-forming) (EC 6.3.2.8), no gene assigned.